Organism: Marchantia polymorpha
Source: MapMan bin assignment (PLAZA 5.0)

Genes assigned to this bin (1):
- Mapoly0082s0088

MapMan bin: Redox homeostasis > ascorbate-based redox regulation > ascorbate metabolism > L-galactose biosynthesis pathway > phosphomannose isomerase (PMI)
Identifier: 10.5.6.1.1
Parent bin: Redox homeostasis > ascorbate-based redox regulation > ascorbate metabolism > L-galactose biosynthesis pathway
